# Propanoate metabolism - Kroppenstedtia pulmonis
KEGG pathway kpul00640
Organism: Kroppenstedtia pulmonis (Prokaryotes > Bacteria > Bacilli > Kroppenstedtia)
Projected from a reference pathway through KEGG orthologs, so not all of it need apply to this organism.
Only part of this genome's gene assignments is listed here.
Class: Metabolism > Carbohydrate metabolism

## Reactions
Propanoyl-CoA <=> Propenoyl-CoA. Electron-transferring flavoprotein + Propanoyl-CoA <=> Reduced electron-transferring flavoprotein + Propenoyl-CoA (R04432, EC 1.3.8.1). Catalysed by butyryl-CoA dehydrogenase: GXN76_15705.
(S)-Methylmalonyl-CoA <=> (R)-Methylmalonyl-CoA. (R)-Methylmalonyl-CoA <=> (S)-Methylmalonyl-CoA (R02765, EC 5.1.99.1). Catalysed by methylmalonyl-CoA/ethylmalonyl-CoA epimerase: mce (GXN76_07025).
(Z)-But-2-ene-1,2,3-tricarboxylate <=> (2S,3R)-3-Hydroxybutane-1,2,3-tricarboxylate. (2S,3R)-3-Hydroxybutane-1,2,3-tricarboxylate <=> (Z)-But-2-ene-1,2,3-tricarboxylate + H2O (R04425, EC 4.2.1.99). Catalysed by aconitate hydratase A / 2-methylisocitrate dehydratase: acnA (GXN76_03155).
(2S,3R)-3-Hydroxybutane-1,2,3-tricarboxylate <=> Succinate. (2S,3R)-3-Hydroxybutane-1,2,3-tricarboxylate <=> Pyruvate + Succinate (R00409, EC 4.1.3.30). Catalysed by isocitrate/methylisocitrate lyase: aceA (GXN76_03495).
Thiamin diphosphate + 2-Oxobutanoate => 2-(alpha-Hydroxypropyl)thiamine diphosphate. 2-Oxobutanoate + Thiamin diphosphate <=> 2-(alpha-Hydroxypropyl)thiamine diphosphate + CO2 (R10996, EC 1.2.4.4). Catalysed by 2-oxoisovalerate dehydrogenase E1 component subunit alpha: pdhA (GXN76_03230), GXN76_06975; 2-oxoisovalerate dehydrogenase E1 component subunit beta: GXN76_03235, GXN76_06980.
2-(alpha-Hydroxypropyl)thiamine diphosphate + Enzyme N6-(lipoyl)lysine <=> Enzyme N6-(S-propyldihydrolipoyl)lysine + Thiamin diphosphate (R10997, EC 1.2.4.4). Catalysed by 2-oxoisovalerate dehydrogenase E1 component subunit alpha: pdhA, GXN76_06975; 2-oxoisovalerate dehydrogenase E1 component subunit beta: GXN76_03235, GXN76_06980.
Enzyme N6-(S-propyldihydrolipoyl)lysine => Enzyme N6-(dihydrolipoyl)lysine + Propanoyl-CoA. Propanoyl-CoA + Enzyme N6-(dihydrolipoyl)lysine <=> CoA + Enzyme N6-(S-propyldihydrolipoyl)lysine (R10998, EC 2.3.1.168). Catalysed by 2-oxoisovalerate dehydrogenase E2 component (dihydrolipoyl transacylase): GXN76_03240, GXN76_06985.
Enzyme N6-(dihydrolipoyl)lysine => Enzyme N6-(lipoyl)lysine. Enzyme N6-(dihydrolipoyl)lysine + NAD+ <=> Enzyme N6-(lipoyl)lysine + NADH + H+ (R07618, EC 1.8.1.4). Catalysed by dihydrolipoyl dehydrogenase: lpdA (GXN76_02940), lpdA (GXN76_06970).
Propenoyl-CoA => Propanoyl-CoA. Propanoyl-CoA + NADP+ <=> Propenoyl-CoA + NADPH + H+ (R00919, EC 1.3.1.-). Catalysed by acrylyl-CoA reductase (NADPH): GXN76_02990.
Succinate <=> Succinyl-CoA. ATP + Succinate + CoA <=> ADP + Orthophosphate + Succinyl-CoA (R00405, EC 6.2.1.5). Catalysed by succinyl-CoA synthetase alpha subunit: sucD (GXN76_08885); succinyl-CoA synthetase beta subunit: sucC (GXN76_08890).
Glycerone phosphate => Methylglyoxal. Glycerone phosphate <=> Methylglyoxal + Orthophosphate (R01016, EC 4.2.3.3). Catalysed by methylglyoxal synthase: mgsA (GXN76_07670).
(S)-Lactaldehyde <=> Methylglyoxal. (S)-Lactaldehyde + NADP+ <=> Methylglyoxal + NADPH + H+ (R02260, EC 1.1.1.283). Catalysed by methylglyoxal/glyoxal reductase: GXN76_04390.
